A KEGG organism pathway
Organism: Pseudonocardia dioxanivorans (Prokaryotes > Bacteria > Actinomycetota > Pseudonocardia)
Projected from a reference pathway through KEGG orthologs, so not all of it need apply to this organism.

Reactions
* UDP-glucose <=> UDP-glucuronate. UDP-glucose + H2O + 2 NAD+ <=> UDP-glucuronate + 2 NADH + 2 H+ (R00286, EC 1.1.1.22). Catalysed by UDPglucose 6-dehydrogenase: Psed_0143.
* Xylitol <=> D-Xylulose. Xylitol + NAD+ <=> D-Xylulose + NADH + H+ (R01896, EC 1.1.1.14). Catalysed by L-iditol 2-dehydrogenase: Psed_0100, Psed_2594.
* D-Xylulose <=> D-Xylulose 5-phosphate. ATP + D-Xylulose <=> ADP + D-Xylulose 5-phosphate (R01639, EC 2.7.1.17). Catalysed by xylulokinase: Psed_1103.
* D-Glucose 1-phosphate => UDP-glucose. UTP + D-Glucose 1-phosphate <=> Diphosphate + UDP-glucose (R00289, EC 2.7.7.9). Catalysed by UTP--glucose-1-phosphate uridylyltransferase: Psed_0798.
* D-Xylose <=> D-Xylulose (R01432, EC 5.3.1.5). Catalysed by xylose isomerase: Psed_1104.
* 4-Deoxy-L-threo-hex-4-enopyranuronate <=> 5-Dehydro-4-deoxy-D-glucuronate (R13196, EC 4.2.99.25). Catalysed by unsaturated pyranuronate lyase: Psed_6009.
* 2-Dehydro-3-deoxy-D-gluconate <=> (4S)-4,6-Dihydroxy-2,5-dioxohexanoate. 2-Dehydro-3-deoxy-D-gluconate + NAD+ <=> (4S)-4,6-Dihydroxy-2,5-dioxohexanoate + NADH + H+ (R01542, EC 1.1.1.127). Catalysed by 2-dehydro-3-deoxy-D-gluconate 5-dehydrogenase: Psed_2584.
* D-Ribulose 5-phosphate <=> D-Xylulose 5-phosphate (R01529, EC 5.1.3.1). Catalysed by ribulose-phosphate 3-epimerase: Psed_3431, Psed_1246.
* D-Ribulose <=> D-Ribulose 5-phosphate. ATP + D-Ribulose <=> ADP + D-Ribulose 5-phosphate (R01526, EC 2.7.1.47). Catalysed by D-ribulokinase: Psed_3673.
* D-Ribulose 1-phosphate <=> Glycerone phosphate + Glycolaldehyde (R12696, EC 4.1.2.17). Catalysed by L-fuculose-phosphate aldolase: Psed_2597, Psed_3674.

The pathway described above: Pentose and glucuronate interconversions - Pseudonocardia dioxanivorans
KEGG pathway pdx00040
Class: Metabolism > Carbohydrate metabolism
